Pathway: Purine metabolism - Leucobacter coleopterorum
KEGG pathway leb00230
Organism: Leucobacter coleopterorum (Prokaryotes > Bacteria > Actinomycetota > Leucobacter)
Projected from a reference pathway through KEGG orthologs, so not all of it need apply to this organism.
Only part of this genome's gene assignments is listed here.
Class: Metabolism > Nucleotide metabolism

## De novo purine biosynthesis, PRPP + glutamine => IMP (module M00048, partly present)
Step 1: 5-Phospho-alpha-D-ribose 1-diphosphate + L-Glutamine => 5-Phosphoribosylamine. 5-Phosphoribosylamine + Diphosphate + L-Glutamate <=> L-Glutamine + 5-Phospho-alpha-D-ribose 1-diphosphate + H2O (R01072, EC 2.4.2.14). Catalysed by amidophosphoribosyltransferase: purF (G7066_03685).
Step 2: 5-Phosphoribosylamine => 5'-Phosphoribosylglycinamide. Reaction R04144.
Step 3: 5'-Phosphoribosylglycinamide => 5'-Phosphoribosyl-N-formylglycinamide. Reaction R04325 or R06974.
Step 4: 5'-Phosphoribosyl-N-formylglycinamide => 2-(Formamido)-N1-(5'-phosphoribosyl)acetamidine. ATP + 5'-Phosphoribosyl-N-formylglycinamide + L-Glutamine + H2O <=> ADP + Orthophosphate + 2-(Formamido)-N1-(5'-phosphoribosyl)acetamidine + L-Glutamate (R04463, EC 6.3.5.3). Catalysed by phosphoribosylformylglycinamidine synthase subunit PurS: purS (G7066_03600); phosphoribosylformylglycinamidine synthase subunit PurQ / glutaminase: purQ (G7066_03595); phosphoribosylformylglycinamidine synthase subunit PurL: purL (G7066_03580).
Step 5: 2-(Formamido)-N1-(5'-phosphoribosyl)acetamidine => Aminoimidazole ribotide. ATP + 2-(Formamido)-N1-(5'-phosphoribosyl)acetamidine <=> ADP + Orthophosphate + Aminoimidazole ribotide (R04208, EC 6.3.3.1). Catalysed by phosphoribosylformylglycinamidine cyclo-ligase: G7066_03690.
Step 6: Aminoimidazole ribotide => 5-Carboxyamino-1-(5-phospho-D-ribosyl)imidazole. ATP + Aminoimidazole ribotide + HCO3- <=> ADP + Orthophosphate + 5-Carboxyamino-1-(5-phospho-D-ribosyl)imidazole (R07404, EC 6.3.4.18). Catalysed by 5-(carboxyamino)imidazole ribonucleotide synthase: G7066_13495.
Step 7: 5-Carboxyamino-1-(5-phospho-D-ribosyl)imidazole <=> 1-(5-Phospho-D-ribosyl)-5-amino-4-imidazolecarboxylate (R07405, EC 5.4.99.18). Catalysed by 5-(carboxyamino)imidazole ribonucleotide mutase: purE (G7066_13485).
Step 8: 1-(5-Phospho-D-ribosyl)-5-amino-4-imidazolecarboxylate <=> 1-(5'-Phosphoribosyl)-5-amino-4-(N-succinocarboxamide)-imidazole. Reaction R04591.
Step 9: 1-(5'-Phosphoribosyl)-5-amino-4-(N-succinocarboxamide)-imidazole <=> 1-(5'-Phosphoribosyl)-5-amino-4-imidazolecarboxamide. 1-(5'-Phosphoribosyl)-5-amino-4-(N-succinocarboxamide)-imidazole <=> Fumarate + 1-(5'-Phosphoribosyl)-5-amino-4-imidazolecarboxamide (R04559, EC 4.3.2.2). Catalysed by adenylosuccinate lyase: purB (G7066_00420).
Step 10: 1-(5'-Phosphoribosyl)-5-amino-4-imidazolecarboxamide => 1-(5'-Phosphoribosyl)-5-formamido-4-imidazolecarboxamide. 10-Formyltetrahydrofolate + 1-(5'-Phosphoribosyl)-5-amino-4-imidazolecarboxamide <=> Tetrahydrofolate + 1-(5'-Phosphoribosyl)-5-formamido-4-imidazolecarboxamide (R04560, EC 2.1.2.3). Catalysed by phosphoribosylaminoimidazolecarboxamide formyltransferase / IMP cyclohydrolase: purH (G7066_05370).
Step 11: 1-(5'-Phosphoribosyl)-5-formamido-4-imidazolecarboxamide <=> IMP. IMP + H2O <=> 1-(5'-Phosphoribosyl)-5-formamido-4-imidazolecarboxamide (R01127, EC 3.5.4.10). Catalysed by phosphoribosylaminoimidazolecarboxamide formyltransferase / IMP cyclohydrolase: purH.

## Deoxyribonucleotide biosynthesis, ADP/GDP/CDP/UDP => dATP/dGTP/dCTP/dUTP (module M00053, partly present)
Step 1: ADP => dADP. dADP + Thioredoxin disulfide + H2O <=> Thioredoxin + ADP (R02017, EC 1.17.4.1). Catalysed by ribonucleoside-diphosphate reductase beta chain: nrdF (G7066_01710).
Step 2: dADP <=> dATP. ATP + dADP <=> ADP + dATP (R01137, EC 2.7.4.6). Catalysed by nucleoside-diphosphate kinase: ndk (G7066_07070).
Step 3: New starting compound: GDP => dGDP. dGDP + Thioredoxin disulfide + H2O <=> GDP + Thioredoxin (R02019, EC 1.17.4.1). Catalysed by ribonucleoside-diphosphate reductase beta chain: nrdF.
Step 4: dGDP <=> dGTP. ATP + dGDP <=> ADP + dGTP (R01857, EC 2.7.4.6). Catalysed by nucleoside-diphosphate kinase: ndk.
Step 5: New starting compound: CDP => dCDP. dCDP + Thioredoxin disulfide + H2O <=> Thioredoxin + CDP (R02024, EC 1.17.4.1). Catalysed by ribonucleoside-diphosphate reductase beta chain: nrdF.
Step 6: dCDP => dCTP. ATP + dCDP <=> ADP + dCTP (R02326, EC 2.7.4.6). Catalysed by nucleoside-diphosphate kinase: ndk.
Step 7: New starting compound: UDP => dUDP. dUDP + Thioredoxin disulfide + H2O <=> Thioredoxin + UDP (R02018, EC 1.17.4.1). Catalysed by ribonucleoside-diphosphate reductase beta chain: nrdF.
Step 8: dUDP => dUTP. ATP + dUDP <=> ADP + dUTP (R02331, EC 2.7.4.6). Catalysed by nucleoside-diphosphate kinase: ndk.

## Adenine ribonucleotide biosynthesis, IMP => ADP,ATP (module M00049, partly present)
Step 1: IMP => N6-(1,2-Dicarboxyethyl)-AMP. GTP + IMP + L-Aspartate <=> GDP + Orthophosphate + N6-(1,2-Dicarboxyethyl)-AMP (R01135, EC 6.3.4.4). Catalysed by adenylosuccinate synthase: G7066_14195.
Step 2: N6-(1,2-Dicarboxyethyl)-AMP => AMP. N6-(1,2-Dicarboxyethyl)-AMP <=> Fumarate + AMP (R01083, EC 4.3.2.2). Catalysed by adenylosuccinate lyase: purB.
Step 3: AMP <=> ADP. Reaction R00127 or R00333.
Step 4: ADP <=> ATP. ATP + NDP <=> ADP + Nucleoside triphosphate (R00331, EC 2.7.4.6). Catalysed by nucleoside-diphosphate kinase: ndk.

## Guanine ribonucleotide biosynthesis, IMP => GDP,GTP (module M00050, partly present)
Step 1: IMP => Xanthosine 5'-phosphate. Reaction R01130.
Step 2: Xanthosine 5'-phosphate => GMP. Reaction R01230 or R01231.
Step 3: GMP <=> GDP. ATP + GMP <=> ADP + GDP (R00332, EC 2.7.4.8). Catalysed by guanylate kinase: gmk (G7066_07615).
Step 4: GDP <=> GTP. ATP + GDP <=> ADP + GTP (R00330, EC 2.7.4.6). Catalysed by nucleoside-diphosphate kinase: ndk.

## Guanine ribonucleotide degradation, GMP => Urate (module M00959, partly present)
Step 1: GMP => Guanosine. GMP + H2O <=> Guanosine + Orthophosphate (R01227, EC 3.1.3.5). Catalysed by 5'-nucleotidase: G7066_02730.
Step 2: Guanosine <=> Guanine. Guanosine + Orthophosphate <=> Guanine + alpha-D-Ribose 1-phosphate (R02147, EC 2.4.2.1). Catalysed by purine-nucleoside phosphorylase: G7066_13850.
Step 3: Guanine => Xanthine. Reaction R01676.
Step 4: Xanthine => Urate. Reaction R02103 or R02107.

## Further reactions
- IMP => Inosine. IMP + H2O <=> Inosine + Orthophosphate (R01126, EC 3.1.3.5). Catalysed by 5'-nucleotidase: G7066_02730.
- AMP => Adenosine. AMP + H2O <=> Adenosine + Orthophosphate (R00183, EC 3.1.3.5). Catalysed by 5'-nucleotidase: G7066_02730.
- Inosine <=> Hypoxanthine. Inosine + Orthophosphate <=> Hypoxanthine + alpha-D-Ribose 1-phosphate (R01863, EC 2.4.2.1). Catalysed by purine-nucleoside phosphorylase: G7066_13850.
- Hypoxanthine => IMP. IMP + Diphosphate <=> Hypoxanthine + 5-Phospho-alpha-D-ribose 1-diphosphate (R01132, EC 2.4.2.8). Catalysed by hypoxanthine phosphoribosyltransferase: hpt (G7066_12345).
- Adenine <=> Deoxyadenosine. Deoxyadenosine + Orthophosphate <=> Adenine + 2-Deoxy-D-ribose 1-phosphate (R02557, EC 2.4.2.1). Catalysed by purine-nucleoside phosphorylase: G7066_13850.
- dAMP <=> Deoxyadenosine. dAMP + H2O <=> Deoxyadenosine + Orthophosphate (R02088, EC 3.1.3.5). Catalysed by 5'-nucleotidase: G7066_02730.
- Deoxyinosine <=> Hypoxanthine. Deoxyinosine + Orthophosphate <=> Hypoxanthine + 2-Deoxy-D-ribose 1-phosphate (R02748, EC 2.4.2.1). Catalysed by purine-nucleoside phosphorylase: G7066_13850.
- Adenosine <=> Adenine. Adenosine + Orthophosphate <=> Adenine + alpha-D-Ribose 1-phosphate (R01561, EC 2.4.2.1). Catalysed by purine-nucleoside phosphorylase: G7066_13850.
- Xanthine => Xanthosine 5'-phosphate. Xanthosine 5'-phosphate + Diphosphate <=> Xanthine + 5-Phospho-alpha-D-ribose 1-diphosphate (R02142, EC 2.4.2.8). Catalysed by hypoxanthine phosphoribosyltransferase: hpt.
- Xanthosine 5'-phosphate => Xanthosine. Xanthosine 5'-phosphate + H2O <=> Xanthosine + Orthophosphate (R02719, EC 3.1.3.5). Catalysed by 5'-nucleotidase: G7066_02730.
- Xanthosine <=> Xanthine. Xanthosine + Orthophosphate <=> Xanthine + alpha-D-Ribose 1-phosphate (R02297, EC 2.4.2.1). Catalysed by purine-nucleoside phosphorylase: G7066_13850.
- Guanine => GMP. GMP + Diphosphate <=> Guanine + 5-Phospho-alpha-D-ribose 1-diphosphate (R01229, EC 2.4.2.8). Catalysed by hypoxanthine phosphoribosyltransferase: hpt.
- dGTP => dGMP. dGTP + H2O <=> dGMP + Diphosphate (R01855, EC 3.6.1.-). Catalysed by XTP/dITP diphosphohydrolase: rdgB (G7066_08415).
- dGMP <=> Deoxyguanosine. dGMP + H2O <=> Deoxyguanosine + Orthophosphate (R01968, EC 3.1.3.5). Catalysed by 5'-nucleotidase: G7066_02730.
- dGMP <=> dGDP. ATP + dGMP <=> ADP + dGDP (R02090, EC 2.7.4.8). Catalysed by guanylate kinase: gmk.
- N6-Succino-2-amino-2'-deoxyadenylate => dZMP. N6-Succino-2-amino-2'-deoxyadenylate <=> dZMP + Fumarate (R12851, EC 4.3.2.2). Catalysed by adenylosuccinate lyase: purB.
- dZMP => dZDP. dZMP + ATP <=> dZDP + ADP (R12852, EC 2.7.4.8). Catalysed by guanylate kinase: gmk.
- dZDP => dZTP. dZDP + ATP <=> dZTP + ADP (R12853, EC 2.7.4.6). Catalysed by nucleoside-diphosphate kinase: ndk.
- Deoxyguanosine <=> Guanine. Deoxyguanosine + Orthophosphate <=> Guanine + 2-Deoxy-D-ribose 1-phosphate (R01969, EC 2.4.2.1). Catalysed by purine-nucleoside phosphorylase: G7066_13850.
- GTP => Guanosine 3'-diphosphate 5'-triphosphate. ATP + GTP <=> AMP + Guanosine 3'-diphosphate 5'-triphosphate (R00429, EC 2.7.6.5). Catalysed by GTP pyrophosphokinase: G7066_11960.
- IDP <=> ITP. ATP + IDP <=> ADP + ITP (R00722, EC 2.7.4.6). Catalysed by nucleoside-diphosphate kinase: ndk.
- ITP => IMP. ITP + H2O <=> IMP + Diphosphate (R00720, EC 3.6.1.66). Catalysed by XTP/dITP diphosphohydrolase: rdgB.
- XTP => Xanthosine 5'-phosphate. XTP + H2O <=> Xanthosine 5'-phosphate + Diphosphate (R02720, EC 3.6.1.66). Catalysed by XTP/dITP diphosphohydrolase: rdgB.
- dIDP <=> dITP. ATP + dIDP <=> ADP + dITP (R03530, EC 2.7.4.6). Catalysed by nucleoside-diphosphate kinase: ndk.
- dITP => 2'-Deoxyinosine 5'-phosphate. dITP + H2O <=> 2'-Deoxyinosine 5'-phosphate + Diphosphate (R03531, EC 3.6.1.66). Catalysed by XTP/dITP diphosphohydrolase: rdgB.
